Sulfate assimilation in Sphaerosporella brunnea

Class: Sulfur metabolism. Proteins placed by automatic annotation (unreviewed entries).

Member: adenylyl-sulfate kinase (EC 2.7.1.25); sulfate adenylyltransferase (EC 2.7.7.4). Genes: MET3 (FN846DRAFT_478132, A0A5J5FAU0)
  adenosine 5'-phosphosulfate + ATP = 3'-phosphoadenylyl sulfate + ADP + H(+) [RHEA:24152]
  sulfate + ATP + H(+) = adenosine 5'-phosphosulfate + diphosphate [RHEA:18133]
